Poly-(R)-3-hydroxybutanoate biosynthesis in Ahniella affigens

Class: Biopolymer metabolism. Proteins placed by automatic annotation (unreviewed entries).

Other members. Genes: C7S18_06450 (A0A2P1PPU3), C7S18_06455 (A0A2P1PPV0)
